One subsystem of AGORA2 Bordetella hinzii F582, a genome-scale metabolic model of Bordetella hinzii F582, version 2.01: 254 reactions (part 1 of 2).

reaction | equation | compartment | EC | gene rule | PMID
meso-2,6-Diaminoheptanedioate diffusion extracellular to periplasm | meso-2,6-Diaminoheptanedioate [extracellular space] <=> meso-2,6-Diaminoheptanedioate [periplasm] | several | - | - | -
meso-2,6-Diaminoheptanedioate transport via proton symport, reversible, periplasmatic | meso-2,6-Diaminoheptanedioate [periplasm] + proton [periplasm] <=> meso-2,6-Diaminoheptanedioate [cytosol] + proton [cytosol] | several | - | - | -
2-Hydroxyphenylacetate diffusion extracellular to periplasm | 2-Hydroxyphenylacetate [extracellular space] <=> 2-Hydroxyphenylacetate [periplasm] | several | - | - | -
2-Hydroxyphenylacetate transport in via proton symport reversible, periplasmatic | 2-Hydroxyphenylacetate [periplasm] + proton [periplasm] <=> 2-Hydroxyphenylacetate [cytosol] + proton [cytosol] | several | - | - | -
acetoacetate diffusion extracellular to periplasm | Acetoacetate [extracellular space] <=> Acetoacetate [periplasm] | several | - | - | -
Acetoacetate Transport via Proton Symport, periplasmatic | Acetoacetate [periplasm] + proton [periplasm] <=> Acetoacetate [cytosol] + proton [cytosol] | several | - | - | -
acetaldehyde diffusion extracellular to periplasm | Acetaldehyde [extracellular space] <=> Acetaldehyde [periplasm] | several | - | - | -
Acetaldehyde Reversible Transport, periplasmatic | Acetaldehyde [periplasm] <=> Acetaldehyde [cytosol] | several | - | - | -
N-acetyl-D-glucosamine diffusion extracellular to periplasm | N-acetyl-D-glucosamine [extracellular space] <=> N-acetyl-D-glucosamine [periplasm] | several | - | - | -
N-Acetyl-D-glucosamine transport via PEP:Pyr PTS, periplasmatic | N-acetyl-D-glucosamine [periplasm] + Phosphoenolpyruvate [cytosol] => N-acetyl-D-glucosamine 6-phosphate(2-) [cytosol] + Pyruvate [cytosol] | several | - | - | -
acetate diffusion extracellular to periplasm | Acetate [extracellular space] <=> Acetate [periplasm] | several | - | - | -
acetate transporter, periplasmatic | Acetate [periplasm] <=> Acetate [cytosol] | several | - | - | -
Adenosylcobalamin diffusion extracellular to periplasm | Adenosylcobalamin [extracellular space] <=> Adenosylcobalamin [periplasm] | several | - | - | -
Adenosylcobalamin transport via ABC system, periplasmatic | Adenosylcobalamin [periplasm] + ATP [cytosol] + Water [cytosol] => Adenosylcobalamin [cytosol] + ADP [cytosol] + proton [cytosol] + hydrogenphosphate [cytosol] | several | - | - | -
L-alanyl-L-aspartate diffusion extracellular to periplasm | L-alanyl-L-aspartate [extracellular space] <=> L-alanyl-L-aspartate [periplasm] | several | - | - | -
L-alanyl-L-aspartate transport via ABC system, periplasmatic | L-alanyl-L-aspartate [periplasm] + ATP [cytosol] + Water [cytosol] => ADP [cytosol] + L-alanyl-L-aspartate [cytosol] + proton [cytosol] + hydrogenphosphate [cytosol] | several | - | - | -
L-alanyl-L-glutamine diffusion extracellular to periplasm | L-alanyl-L-glutamine [extracellular space] <=> L-alanyl-L-glutamine [periplasm] | several | - | - | -
L-alanyl-L-glutamine transport via ABC system, periplasmatic | L-alanyl-L-glutamine [periplasm] + ATP [cytosol] + Water [cytosol] => ADP [cytosol] + L-alanyl-L-glutamine [cytosol] + proton [cytosol] + hydrogenphosphate [cytosol] | several | - | - | -
L-alanyl-L-glutamate diffusion extracellular to periplasm | L-alanyl-L-glutamate [extracellular space] <=> L-alanyl-L-glutamate [periplasm] | several | - | - | -
L-alanyl-L-glutamate transport via ABC system, periplasmatic | L-alanyl-L-glutamate [periplasm] + ATP [cytosol] + Water [cytosol] => ADP [cytosol] + L-alanyl-L-glutamate [cytosol] + proton [cytosol] + hydrogenphosphate [cytosol] | several | - | - | -
L-alanylglycine diffusion extracellular to periplasm | L-alanylglycine [extracellular space] <=> L-alanylglycine [periplasm] | several | - | - | -
L-alanylglycine transport via ABC system, periplasmatic | L-alanylglycine [periplasm] + ATP [cytosol] + Water [cytosol] => ADP [cytosol] + L-alanylglycine [cytosol] + proton [cytosol] + hydrogenphosphate [cytosol] | several | - | - | -
L-alanyl-L-histidine diffusion extracellular to periplasm | L-alanyl-L-histidine [extracellular space] <=> L-alanyl-L-histidine [periplasm] | several | - | - | -
L-alanyl-L-histidine transport via ABC system, periplasmatic | L-alanyl-L-histidine [periplasm] + ATP [cytosol] + Water [cytosol] => ADP [cytosol] + L-alanyl-L-histidine [cytosol] + proton [cytosol] + hydrogenphosphate [cytosol] | several | - | - | -
L-alanyl-L-leucine diffusion extracellular to periplasm | L-alanyl-L-leucine [extracellular space] <=> L-alanyl-L-leucine [periplasm] | several | - | - | -
L-alanyl-L-leucine transport via ABC system, periplasmatic | L-alanyl-L-leucine [periplasm] + ATP [cytosol] + Water [cytosol] => ADP [cytosol] + L-alanyl-L-leucine [cytosol] + proton [cytosol] + hydrogenphosphate [cytosol] | several | - | - | -
L-alanyl-L-threonine diffusion extracellular to periplasm | L-alanyl-L-threonine [extracellular space] <=> L-alanyl-L-threonine [periplasm] | several | - | - | -
L-alanyl-L-threonine transport via ABC system, periplasmatic | L-alanyl-L-threonine [periplasm] + ATP [cytosol] + Water [cytosol] => ADP [cytosol] + L-alanyl-L-threonine [cytosol] + proton [cytosol] + hydrogenphosphate [cytosol] | several | - | - | -
L-alanine diffusion extracellular to periplasm | L-alanine [extracellular space] <=> L-alanine [periplasm] | several | - | - | -
L-Alanine Reversible Transport via Proton Symport, periplasmatic | L-alanine [periplasm] + proton [periplasm] <=> L-alanine [cytosol] + proton [cytosol] | several | - | - | -
Arbutin diffusion extracellular to periplasm | Arbutin [extracellular space] <=> Arbutin [periplasm] | several | - | - | -
arbutin transport via PEP:Pyr PTS, periplasmatic | Arbutin [periplasm] + Phosphoenolpyruvate [cytosol] => Arbutin 6-phosphate [cytosol] + Pyruvate [cytosol] | several | - | - | -
L-arginine diffusion extracellular to periplasm | L-arginine [extracellular space] <=> L-arginine [periplasm] | several | - | - | -
Y+Lat2 Utilized Transport, periplasmatic | L-arginine [periplasm] + Ornithine [cytosol] <=> L-arginine [cytosol] + Ornithine [periplasm] | several | - | - | -
ornithine transport via ABC system, periplasmatic | ATP [cytosol] + Water [cytosol] + Ornithine [periplasm] => ADP [cytosol] + proton [cytosol] + Ornithine [cytosol] + hydrogenphosphate [cytosol] | several | 3.6.3.21 | - | -
Ornithine diffusion extracellular to periplasm | Ornithine [extracellular space] <=> Ornithine [periplasm] | several | - | - | -
arsenite diffusion extracellular to periplasm | arsenite [extracellular space] <=> arsenite [periplasm] | several | - | - | -
arsenite transport via diffusion, periplasmatic | arsenite [periplasm] <=> arsenite [cytosol] | several | - | - | -
arsenate diffusion extracellular to periplasm | arsenate [extracellular space] <=> arsenate [periplasm] | several | - | - | -
Arsenate transport via permease, periplasmatic | arsenate [periplasm] <=> arsenate [cytosol] | several | - | - | -
L-aspartate diffusion extracellular to periplasm | L-aspartate [extracellular space] <=> L-aspartate [periplasm] | several | - | - | -
L-aspartate transport via ABC system, periplasmatic | L-aspartate [periplasm] + ATP [cytosol] + Water [cytosol] => ADP [cytosol] + L-aspartate [cytosol] + proton [cytosol] + hydrogenphosphate [cytosol] | several | 3.6.3.21 | - | -
L-aspartate reversible transport via proton symport, periplasmatic | L-aspartate [periplasm] + proton [periplasm] <=> L-aspartate [cytosol] + proton [cytosol] | several | - | - | -
(R)-3-hydroxybutyrate diffusion extracellular to periplasm | (R)-3-hydroxybutyrate [extracellular space] <=> (R)-3-hydroxybutyrate [periplasm] | several | - | - | -
Transport of (R)-3-hydroxybutanoate [extraorganism-cytosol](passive), periplasmatic | (R)-3-hydroxybutyrate [periplasm] <=> (R)-3-hydroxybutyrate [cytosol] | several | - | - | -
Biotin diffusion extracellular to periplasm | Biotin [extracellular space] <=> Biotin [periplasm] | several | - | - | -
Biotin transport via ABC system, periplasmatic | ATP [cytosol] + Biotin [periplasm] + Water [cytosol] => ADP [cytosol] + Biotin [cytosol] + proton [cytosol] + hydrogenphosphate [cytosol] | several | - | - | -
butanesulfonate diffusion extracellular to periplasm | butanesulfonate [extracellular space] <=> butanesulfonate [periplasm] | several | - | - | -
butanesulfonate transport via ABC system, periplasmatic | ATP [cytosol] + butanesulfonate [periplasm] + Water [cytosol] => ADP [cytosol] + butanesulfonate [cytosol] + proton [cytosol] + hydrogenphosphate [cytosol] | several | - | - | -
butyrate diffusion extracellular to periplasm | Butyrate [extracellular space] <=> Butyrate [periplasm] | several | - | - | -
Butyrate Transport via Proton Symport, Reversible, periplasmatic | Butyrate [periplasm] + proton [periplasm] <=> Butyrate [cytosol] + proton [cytosol] | several | - | - | -
Benzamide transport via proton symport, periplasm | Benzamide [periplasm] + proton [periplasm] <=> Benzamide [cytosol] + proton [cytosol] | several | - | - | -
beta-glucuronidase reaction product export Benzoate, periplasmatic | benzoate [cytosol] => benzoate [periplasm] | several | - | - | -
benzoate diffusion extracellular to periplasm | benzoate [extracellular space] <=> benzoate [periplasm] | several | - | - | -
calcium(2+) diffusion extracellular to periplasm | calcium(2+) [extracellular space] <=> calcium(2+) [periplasm] | several | 3.6.3.8 | - | -
Calcium transport via proton antiport, irreversible, periplasmatic | calcium(2+) [periplasm] + proton [cytosol] => calcium(2+) [cytosol] + proton [periplasm] | several | - | - | -
Cob(I)alamin diffusion extracellular to periplasm | Cob(I)alamin [extracellular space] <=> Cob(I)alamin [periplasm] | several | - | - | -
Cob(1)alamin transport via ABC system, periplasmatic | ATP [cytosol] + Cob(I)alamin [periplasm] + Water [cytosol] => ADP [cytosol] + Cob(I)alamin [cytosol] + proton [cytosol] + hydrogenphosphate [cytosol] | several | 3.6.3.33 | - | -
Cob(II)alamin diffusion extracellular to periplasm | Cob(II)alamin [extracellular space] <=> Cob(II)alamin [periplasm] | several | - | - | -
Cob(II)alamin transport via ABC system, periplasmatic | ATP [cytosol] + Cob(II)alamin [periplasm] + Water [cytosol] => ADP [cytosol] + Cob(II)alamin [cytosol] + proton [cytosol] + hydrogenphosphate [cytosol] | several | - | - | -
cadmium transport out via ABC system, periplasmatic | ATP [cytosol] + Cadmium [cytosol] + Water [cytosol] => ADP [cytosol] + Cadmium [periplasm] + proton [cytosol] + hydrogenphosphate [cytosol] | several | - | - | -
Cadmium diffusion extracellular to periplasm | Cadmium [extracellular space] <=> Cadmium [periplasm] | several | - | - | -
L-cysteinylglycine diffusion extracellular to periplasm | L-cysteinylglycine [extracellular space] <=> L-cysteinylglycine [periplasm] | several | - | - | -
L-cysteinylglycine transport via ABC system, periplasmatic | ATP [cytosol] + L-cysteinylglycine [periplasm] + Water [cytosol] => ADP [cytosol] + L-cysteinylglycine [cytosol] + proton [cytosol] + hydrogenphosphate [cytosol] | several | - | - | -
Choline diffusion extracellular to periplasm | Choline [extracellular space] <=> Choline [periplasm] | several | - | - | -
choline transport via proton symport, reversible, periplasmatic | Choline [periplasm] + proton [periplasm] <=> Choline [cytosol] + proton [cytosol] | several | - | - | -
Chloride diffusion extracellular to periplasm | Chloride [extracellular space] <=> Chloride [periplasm] | several | - | - | -
Major Facilitator(MFS) TCDB:2.A.1.14.6, periplasmatic | Chloride [periplasm] <=> Chloride [cytosol] | several | - | - | -
carbon dioxide diffusion extracellular to periplasm | Carbon dioxide [extracellular space] <=> Carbon dioxide [periplasm] | several | - | - | -
CO2 Transporter via Diffusion, periplasmatic | Carbon dioxide [periplasm] <=> Carbon dioxide [cytosol] | several | - | - | -
Co2+ diffusion extracellular to periplasm | Co2+ [extracellular space] <=> Co2+ [periplasm] | several | - | - | -
cobalt transport in/out via permease (no H+), periplasmatic | Co2+ [cytosol] <=> Co2+ [periplasm] | several | - | - | -
Cu2+ diffusion extracellular to periplasm | Cu2+ [extracellular space] <=> Cu2+ [periplasm] | several | - | - | -
Copper transport via ABC system, periplasmatic | ATP [cytosol] + Cu2+ [periplasm] + Water [cytosol] => ADP [cytosol] + Cu2+ [cytosol] + proton [cytosol] + hydrogenphosphate [cytosol] | several | - | - | -
Copper export via ATPase, periplasmatic | ATP [cytosol] + Cu2+ [cytosol] + Water [cytosol] => ADP [cytosol] + Cu2+ [periplasm] + proton [cytosol] + hydrogenphosphate [cytosol] | several | - | - | -
2,3-dihydroxicinnamic acid diffusion extracellular to periplasm | 2,3-dihydroxicinnamic acid [extracellular space] <=> 2,3-dihydroxicinnamic acid [periplasm] | several | - | - | -
2,3-dihydroxicinnamic acid transport in via proton symport reversible, periplasmatic | 2,3-dihydroxicinnamic acid [periplasm] + proton [periplasm] <=> 2,3-dihydroxicinnamic acid [cytosol] + proton [cytosol] | several | - | - | -
3-(2,3-Dihydroxyphenyl)propanoate diffusion extracellular to periplasm | 3-(2,3-Dihydroxyphenyl)propanoate [extracellular space] <=> 3-(2,3-Dihydroxyphenyl)propanoate [periplasm] | several | - | - | -
3-(2,3-Dihydroxyphenyl)propanoate transport in via proton symport reversible, periplasmatic | 3-(2,3-Dihydroxyphenyl)propanoate [periplasm] + proton [periplasm] <=> 3-(2,3-Dihydroxyphenyl)propanoate [cytosol] + proton [cytosol] | several | - | - | -
ethanesulfonate diffusion extracellular to periplasm | ethanesulfonate [extracellular space] <=> ethanesulfonate [periplasm] | several | - | - | -
ethanesulfonate transport via ABC system, periplasmatic | ATP [cytosol] + ethanesulfonate [periplasm] + Water [cytosol] => ADP [cytosol] + ethanesulfonate [cytosol] + proton [cytosol] + hydrogenphosphate [cytosol] | several | - | - | -
ethanol diffusion extracellular to periplasm | Ethanol [extracellular space] <=> Ethanol [periplasm] | several | - | - | -
ethanol reversible transport via proton symport, periplasmatic | Ethanol [periplasm] + proton [periplasm] <=> Ethanol [cytosol] + proton [cytosol] | several | - | - | -
Fe2+ diffusion extracellular to periplasm | Fe2+ [extracellular space] <=> Fe2+ [periplasm] | several | - | - | -
iron (II) transport via ABC system, periplasmatic | ATP [cytosol] + Fe2+ [periplasm] + Water [cytosol] => ADP [cytosol] + Fe2+ [cytosol] + proton [cytosol] + hydrogenphosphate [cytosol] | several | - | - | -
Fe3+ diffusion extracellular to periplasm | Fe3+ [extracellular space] <=> Fe3+ [periplasm] | several | - | - | -
iron (III) transport via ABC system, periplasmatic | ATP [cytosol] + Fe3+ [periplasm] + Water [cytosol] => ADP [cytosol] + Fe3+ [cytosol] + proton [cytosol] + hydrogenphosphate [cytosol] | several | 3.6.3.30 | - | -
D-Fructose diffusion extracellular to periplasm | D-Fructose [extracellular space] <=> D-Fructose [periplasm] | several | - | - | -
D-fructose transport via PEP:Pyr PTS, periplasmatic | D-Fructose [periplasm] + Phosphoenolpyruvate [cytosol] => D-Fructose 1-phosphate [cytosol] + Pyruvate [cytosol] | several | - | - | -
Fumarate diffusion extracellular to periplasm | Fumarate [extracellular space] <=> Fumarate [periplasm] | several | - | - | -
fumarate reversible transport via symport, periplasmatic | Fumarate [periplasm] + proton [periplasm] <=> Fumarate [cytosol] + proton [cytosol] | several | - | - | -
D-Galactonate diffusion extracellular to periplasm | D-Galactonate [extracellular space] <=> D-Galactonate [periplasm] | several | - | - | -
D-galactonate transport via proton symport, reversible, periplasmatic | D-Galactonate [periplasm] + proton [periplasm] <=> D-Galactonate [cytosol] + proton [cytosol] | several | - | - | -
galactitol diffusion extracellular to periplasm | galactitol [extracellular space] <=> galactitol [periplasm] | several | - | - | -
Galactitol transport via PEP:Pyr PTS, periplasmatic | galactitol [periplasm] + Phosphoenolpyruvate [cytosol] => Galactitol 1-phosphate [cytosol] + Pyruvate [cytosol] | several | - | - | -
D-Glucosamine diffusion extracellular to periplasm | D-Glucosamine [extracellular space] <=> D-Glucosamine [periplasm] | several | - | - | -
D-glucosamine transport via PEP:Pyr PTS, periplasmatic | D-Glucosamine [periplasm] + Phosphoenolpyruvate [cytosol] => D-Glucosamine 6-phosphate [cytosol] + Pyruvate [cytosol] | several | - | - | -
glycolaldehyde diffusion extracellular to periplasm | glycolaldehyde [extracellular space] <=> glycolaldehyde [periplasm] | several | - | - | -
Glycoaldehydye reversible transport, periplasmatic | glycolaldehyde [periplasm] <=> glycolaldehyde [cytosol] | several | - | - | -
D-gluconate diffusion extracellular to periplasm | D-gluconate [extracellular space] <=> D-gluconate [periplasm] | several | - | - | -
D-glucose diffusion extracellular to periplasm | D-glucose [extracellular space] <=> D-glucose [periplasm] | several | - | - | -
D-glucose transport via PEP:Pyr PTS, periplasmatic | D-glucose [periplasm] + Phosphoenolpyruvate [cytosol] => D-Glucose 6-phosphate [cytosol] + Pyruvate [cytosol] | several | - | - | -
L-glutamine diffusion extracellular to periplasm | L-glutamine [extracellular space] <=> L-glutamine [periplasm] | several | - | - | -
L-glutamine transport via ABC system, periplasmatic | ATP [cytosol] + L-glutamine [periplasm] + Water [cytosol] => ADP [cytosol] + L-glutamine [cytosol] + proton [cytosol] + hydrogenphosphate [cytosol] | several | 3.6.3.21 | - | -
L-glutamate diffusion extracellular to periplasm | L-glutamate [extracellular space] <=> L-glutamate [periplasm] | several | - | - | -
L-glutamate transport via ABC system, periplasmatic | ATP [cytosol] + L-glutamate [periplasm] + Water [cytosol] => ADP [cytosol] + L-glutamate [cytosol] + proton [cytosol] + hydrogenphosphate [cytosol] | several | 3.6.3.21 | - | -
L-glutamate transport via proton symport, reversible, periplasmatic | L-glutamate [periplasm] + proton [periplasm] <=> L-glutamate [cytosol] + proton [cytosol] | several | - | - | -
Major Facilitator (Mfs) Tcdb:2.A.18.6.3, periplasmatic | L-glutamate [periplasm] + Sodium [periplasm] => L-glutamate [cytosol] + Sodium [cytosol] | several | - | - | -
Glycyl-L-asparagine diffusion extracellular to periplasm | Glycyl-L-asparagine [extracellular space] <=> Glycyl-L-asparagine [periplasm] | several | - | - | -
Glycyl-L-asparagine transport via ABC system, periplasmatic | ATP [cytosol] + Glycyl-L-asparagine [periplasm] + Water [cytosol] => ADP [cytosol] + Glycyl-L-asparagine [cytosol] + proton [cytosol] + hydrogenphosphate [cytosol] | several | - | - | -
Glycyl-L-aspartate diffusion extracellular to periplasm | Glycyl-L-aspartate [extracellular space] <=> Glycyl-L-aspartate [periplasm] | several | - | - | -
Glycyl-L-aspartate transport via ABC system, periplasmatic | ATP [cytosol] + Glycyl-L-aspartate [periplasm] + Water [cytosol] => ADP [cytosol] + Glycyl-L-aspartate [cytosol] + proton [cytosol] + hydrogenphosphate [cytosol] | several | - | - | -
Glycerol 3-phosphate diffusion extracellular to periplasm | Glycerol 3-phosphate [extracellular space] <=> Glycerol 3-phosphate [periplasm] | several | - | - | -
sn-Glycerol 3-phosphate transport via ABC system, periplasmatic | ATP [cytosol] + Glycerol 3-phosphate [periplasm] + Water [cytosol] => ADP [cytosol] + Glycerol 3-phosphate [cytosol] + proton [cytosol] + hydrogenphosphate [cytosol] | several | 3.6.3.20 | - | -
Gly-Cys diffusion extracellular to periplasm | Gly-Cys [extracellular space] <=> Gly-Cys [periplasm] | several | - | - | -
Gly-Cys ABC transporter, periplasmatic | ATP [cytosol] + Gly-Cys [periplasm] + Water [cytosol] => ADP [cytosol] + Gly-Cys [cytosol] + proton [cytosol] + hydrogenphosphate [cytosol] | several | - | - | -
Glycyl-L-glutamine diffusion extracellular to periplasm | Glycyl-L-glutamine [extracellular space] <=> Glycyl-L-glutamine [periplasm] | several | - | - | -
Glycyl-L-glutamine transport via ABC system, periplasmatic | ATP [cytosol] + Glycyl-L-glutamine [periplasm] + Water [cytosol] => ADP [cytosol] + Glycyl-L-glutamine [cytosol] + proton [cytosol] + hydrogenphosphate [cytosol] | several | - | - | -
Glycyl-L-glutamate diffusion extracellular to periplasm | Glycyl-L-glutamate [extracellular space] <=> Glycyl-L-glutamate [periplasm] | several | - | - | -
Glycyl-L-glutamate transport via ABC system, periplasmatic | ATP [cytosol] + Glycyl-L-glutamate [periplasm] + Water [cytosol] => ADP [cytosol] + Glycyl-L-glutamate [cytosol] + proton [cytosol] + hydrogenphosphate [cytosol] | several | - | - | -
Glycylleucine diffusion extracellular to periplasm | Glycylleucine [extracellular space] <=> Glycylleucine [periplasm] | several | - | - | -
Transport of Glycylleucine by the Apical Pept1 Amino Acid Transporters, periplasmatic | Glycylleucine [periplasm] + proton [periplasm] => Glycylleucine [cytosol] + proton [cytosol] | several | - | - | -
Glycyl-L-methionine diffusion extracellular to periplasm | Glycyl-L-methionine [extracellular space] <=> Glycyl-L-methionine [periplasm] | several | - | - | -
Glycyl-L-methionine transport via ABC system, periplasmatic | ATP [cytosol] + Glycyl-L-methionine [periplasm] + Water [cytosol] => ADP [cytosol] + Glycyl-L-methionine [cytosol] + proton [cytosol] + hydrogenphosphate [cytosol] | several | - | - | -
Glycylphenylalanine diffusion extracellular to periplasm | Glycylphenylalanine [extracellular space] <=> Glycylphenylalanine [periplasm] | several | - | - | -
Glycyl-L-phenylalanine transport via ABC system, periplasmatic | ATP [cytosol] + Glycylphenylalanine [periplasm] + Water [cytosol] => ADP [cytosol] + Glycylphenylalanine [cytosol] + proton [cytosol] + hydrogenphosphate [cytosol] | several | - | - | -

Subsystem: Transport, periplasmatic